One subsystem of EMBL GEMs Arenibacter nanhaiticus CGMCC 1 8863, a genome-scale metabolic model of Arenibacter nanhaiticus CGMCC 1 8863: 3 reactions and 3 genes.
The model file names no subsystems; reactions are grouped by the subsystem or pathway that their identifiers have in BiGG, VMH, KEGG or MetaCyc, so a group may be only a fragment of its pathway.

reaction | equation | compartment | EC | gene rule | PMID
Glycerate kinase | ATP + (R)-Glycerate → 3-Phospho-D-glycerate + ADP + H+ | cytosol | 2.7.1.31 | WP_084668504.1 or WP_084668505.1 | -
Glycolate dehydrogenase (NAD) | Glyoxylate + H+ + NADH → Glycolate + NAD+ | cytosol | 1.1.1.79 | WP_072764155.1 | -
Glycolate dehydrogenase (NADP) | Glyoxylate + H+ + NADPH → Glycolate + NADP+ | cytosol | 1.1.1.79 | WP_072764155.1 | -

Genes: WP_084668504.1, WP_084668505.1, WP_072764155.1

Subsystem: Glyoxylate Metabolism